Pyrimidine metabolism in unclassified Clostridiales 4 (metagenomic species pangenome msp_0673)
Subsystem of Gut microbiome atlas model msp_0673, a genome-scale metabolic model of unclassified Clostridiales 4 (metagenomic species pangenome msp_0673). It holds 39 reactions.
The model file names no subsystems; reactions are grouped by the subsystem or pathway that their identifiers have in BiGG, VMH, KEGG or MetaCyc, so a group may be only a fragment of its pathway.

reaction | equation | compartment | EC | gene rule | PMID
rxn00362: Cytidine-5'-monophosphate phosphoribo(deoxyribo)hydrolase | H2O + CMP ⇌ ribose-5-phosphate + Cytosine | cytosol | 3.2.2.10 | - | -
rxn00363: Cytidine-5'-monophosphate phosphohydrolase | H2O + CMP → Phosphate + H+ + Cytidine | cytosol | 3.1.3.5, 3.1.3.5 | - | -
rxn00365: ATP:cytidine 5'-phosphotransferase | ATP + Cytidine → ADP + CMP | cytosol | 2.7.1.48 | - | -
rxn00368: UTP:cytidine 5'-phosphotransferase | UTP + Cytidine → UDP + CMP | cytosol | 2.7.1.48 | - | -
rxn00369: GTP:cytidine 5'-phosphotransferase | GTP + Cytidine → GDP + CMP | cytosol | 2.7.1.48 | - | -
rxn00707: ITP:cytidine 5'-phosphotransferase | ITP + Cytidine → CMP + IDP | cytosol | 2.7.1.48 | - | -
rxn01368: Cytidine aminohydrolase | H2O + H+ + Cytidine → NH3 + Uridine | cytosol | 3.5.4.5 | - | -
rxn00709: ATP:uridine 5'-phosphotransferase | ATP + Uridine → ADP + UMP | cytosol | 2.7.1.48 | - | -
rxn00119: ATP:nucleoside-phosphate phosphotransferase | ATP + UMP ⇌ ADP + UDP | cytosol | 2.7.4.4, 2.7.4.14, 2.7.4.22, 2.7.4.- | - | -
rxn00708: Uridine 5'-monophosphate phosphohydrolase | H2O + UMP → Phosphate + H+ + Uridine | cytosol | 3.1.3.5, 3.1.3.5 | - | -
rxn00712: UTP:uridine 5'-phosphotransferase | UTP + Uridine → UDP + UMP | cytosol | 2.7.1.48 | - | -
rxn00710: Orotidine-5'-phosphate carboxy-lyase | H+ + Orotidylic acid ⇌ CO2 + UMP | cytosol | 4.1.1.23 | - | -
rxn00713: GTP:uridine 5'-phosphotransferase | GTP + Uridine → GDP + UMP | cytosol | 2.7.1.48 | - | -
rxn00715: ITP:uridine 5'-phosphotransferase | ITP + Uridine → IDP + UMP | cytosol | 2.7.1.48 | - | -
rxn00797: Uridine ribohydrolase | H2O + Uridine ⇌ Uracil + D-Ribose | cytosol | 3.2.2.3, 3.2.2.8 | - | -
rxn00711: UMP:pyrophosphate phosphoribosyltransferase | Uracil + PRPP → PPi + UMP | cytosol | 2.4.2.9 | - | -
rxn01366: Uridine:orthophosphate ribosyltransferase | Phosphate + H+ + Uridine ⇌ Uracil + Ribose 1-phosphate | cytosol | 2.4.2.2, 2.4.2.3 | - | -
rxn01799: deoxyuridine:orthophosphate 2-deoxy-D-ribosyltransferase | Phosphate + H+ + Deoxyuridine ⇌ Uracil + deoxyribose-1-phosphate | cytosol | 2.4.2.1, 2.4.2.4, 2.4.2.23, 2.4.2.2 | - | -
rxn01370: dGTP:uridine 5'-phosphotransferase | dGTP + Uridine → UMP + dGDP | cytosol | 2.7.1.48 | - | -
rxn01679: dUTP:uridine 5'-phosphotransferase | Uridine + dUTP → UMP + dUDP | cytosol | 2.7.1.48 | - | -
rxn01517: ATP:dTMP phosphotransferase | ATP + dUMP ⇌ ADP + dUDP | cytosol | 2.7.4.4, 2.7.4.9 | - | -
rxn01510: dGTP:cytidine 5'-phosphotransferase | dGTP + Cytidine → CMP + dGDP | cytosol | 2.7.1.48 | - | -
rxn01706: dUTP:cytidine 5'-phosphotransferase | dUTP + Cytidine → CMP + dUDP | cytosol | 2.7.1.48 | - | -
rxn00364: ATP:CMP phosphotransferase | ATP + CMP ⇌ ADP + CDP | cytosol | 2.7.4.14 | - | -
rxn00410: UTP:ammonia ligase(ADP-forming) | ATP + NH3 + UTP ⇌ ADP + Phosphate + CTP + 2 H+ | cytosol | 6.3.4.2 | - | -
rxn00412: UTP:ammonia ligase(ADP-forming) | H2O + ATP + L-Glutamine + UTP → ADP + Phosphate + L-Glutamate + CTP + 2 H+ | cytosol | 6.3.4.2 | - | -
rxn00414: Carbon-dioxide:L-glutamine amido-ligase (ADP-forming, | H2O + 2 ATP + L-Glutamine + H2CO3 → 2 ADP + Phosphate + L-Glutamate + H+ + Carbamoylphosphate | cytosol | 6.3.5.5 | - | -
rxn01018: Carbamoyl-phosphate:L-aspartate carbamoyltransferase | L-Aspartate + Carbamoylphosphate → Phosphate + 2 H+ + N-Carbamoyl-L-aspartate | cytosol | 2.1.3.2 | - | -
rxn01465: (S)-Dihydroorotate amidohydrolase | H2O + S-Dihydroorotate ⇌ H+ + N-Carbamoyl-L-aspartate | cytosol | 3.5.2.3 | - | -
rxn01361: (S)-Dihydroorotate:(acceptor) oxidoreductase | NADH + H+ + Orotate → NAD + S-Dihydroorotate | cytosol | 1.3.1.14, 1.3.99.11, 1.3.3.2 | - | -
rxn01362: Orotidine-5'-phosphate:pyrophosphate phosphoribosyltransferase | PRPP + Orotate → PPi + Orotidylic acid | cytosol | 2.4.2.10 | - | -
rxn01513: ATP:dTMP phosphotransferase | ATP + dTMP ⇌ ADP + dTDP | cytosol | 2.7.4.12, 2.7.4.9 | - | -
rxn01800: Deoxycytidine aminohydrolase | H2O + H+ + Deoxycytidine → NH3 + Deoxyuridine | cytosol | 3.5.4.14, 3.5.4.5 | - | -
rxn01518: ATP:deoxyuridine 5'-phosphotransferase | ATP + Deoxyuridine → ADP + dUMP | cytosol | 2.7.1.21 | - | -
rxn01521: 5'-nucleotidase (dUMP) | H2O + dUMP → Phosphate + H+ + Deoxyuridine | cytosol | 3.1.3.5, 3.1.3.5 | - | -
rxn05236: Ribonucleotide reductase: UTP | UTP + trdrd → H2O + dUTP + trdox | cytosol | 1.17.4.2 | - | -
rxn01519: dUTP nucleotidohydrolase | H2O + dUTP → PPi + dUMP | cytosol | 3.6.1.19, 3.6.1.23 | - | -
rxn05289: TRDR | NADP + trdrd → NADPH + H+ + trdox | cytosol | 1.6.4.5, 1.8.1.9 | - | -
rxn06075: 2'-Deoxyuridine 5'-diphosphate:oxidized-thioredoxin | UDP + trdrd → H2O + dUDP + trdox | cytosol | 1.17.4.1 | - | -